Organism: Mus musculus (translated from human by orthology)

Regulation collected from pathway and interaction resources:
Csnk1a1 acts on [this gene product] [ACSN, PhosphoSite, iPTMnet; PMID 11980723, 15121840, 16511445, 21233202, 7641885, 18411282]
Abl1 (Tyrosine-protein kinase ABL1) acts on [this gene product] [PhosphoSite, iPTMnet; PMID 20080774, 30190682]
Atm (Serine-protein kinase ATM) activates [this gene product] [BioGRID, PhosphoPoint, PhosphoSite, RLIMS-P, SIGNOR, SPIKE, Wang, iPTMnet, phosphoELM; PMID 15840767, 15173573]
Cdk1 (Cyclin-dependent kinase 1) activates [this gene product] [SIGNOR, iPTMnet; PMID 21209322]
Cdk5 (Cyclin-dependent kinase 5) activates [this gene product] [HPRD, PhosphoSite, REACH, RLIMS-P, SIGNOR, dbPTM, iPTMnet; PMID 21209322]
Fos (Protein c-Fos) activates [this gene product] [SPIKE; PMID 18056707]
Jun (Transcription factor Jun) activates [this gene product] [SPIKE; PMID 18056707]
Ptpn6 (Tyrosine-protein phosphatase non-receptor type 6) inhibits [this gene product] [DEPOD, InnateDB, IntAct, SIGNOR; PMID 20351292]
Signalling regulators without a cited paper, each activates [this gene product]: Chp1, Chp2, Ppp3ca, Ppp3cb, Ppp3cc, Ppp3r1, Ppp3r2 [Wang]
Signalling regulators without a cited paper, each inhibits [this gene product]: Gsk3b [Wang]
Ar (Androgen receptor) regulates transcription of [this gene product] [HTRIdb; PMID 20610535]
Foxp3 (Forkhead box protein P3) regulates transcription of [this gene product] [HTRIdb; PMID 20554955]
Sox17 represses transcription of [this gene product] [ExTRI, NTNU.Curated, TRRUST, DoRothEA confidence D; PMID 24407731]
Phosphorylation at Thr135 by Cdk5 [PhosphoSite, REACH, RLIMS-P, SIGNOR, dbPTM; PMID 21209322]; Cdk1 [SIGNOR; PMID 21209322]
Dephosphorylation at Tyr143 by Ptpn6 [DEPOD, SIGNOR; PMID 20351292]
Phosphorylation at Tyr143 by Ptpn6 [SIGNOR; PMID 20351292]; Abl1 [PhosphoSite]
Phosphorylation at Thr153 by Cdk5 [HPRD, PhosphoSite]
Phosphorylation at Ser158 by Csnk1a1 [PhosphoSite]
Phosphorylation at Tyr161 by Abl1 [PhosphoSite]
Phosphorylation at Ser176 by Csnk1a1 [PhosphoSite]
Phosphorylation at Ser1197 by Atm [KEA, PhosphoSite, RLIMS-P, SIGNOR, phosphoELM; PMID 15173573]
Phosphorylation at Ser1215 by Atm [PhosphoSite, phosphoELM]
Phosphorylation at Ser1247 by Atm [KEA, PhosphoSite, SIGNOR, phosphoELM; PMID 15173573]
Phosphorylation at Ser1265 by Atm [PhosphoSite, phosphoELM]
Phosphorylation at Ser1367 by Atm [KEA, PhosphoSite, SIGNOR, phosphoELM; PMID 15173573]
Phosphorylation at Ser1370 by Atm [SIGNOR; PMID 15173573]
Phosphorylation at Ser1385 by Atm [PhosphoSite, phosphoELM]
Binding partners, no direction known: [this gene product] [HINT, HPRD; PMID 11485737, 11780147]; Tbc1d4 [HPRD, SPIKE; PMID 12421765, 17145710]

Target: Nfat5
Identifier: Q9WV30
Protein name: Nuclear factor of activated T-cells 5